Fatty acid metabolism in Ardeotis kori

Class: Lipid metabolism. Proteins placed by automatic annotation (unreviewed entries).

Member: palmitoyl-CoA hydrolase (EC 3.1.2.2). Genes: Acot11 (ARDKOR_R07985, A0A7K8KRN9)
  hexadecanoyl-CoA + H2O = hexadecanoate + CoA + H(+) [RHEA:16645]
  tetradecanoyl-CoA + H2O = tetradecanoate + CoA + H(+) [RHEA:40119]
  dodecanoyl-CoA + H2O = dodecanoate + CoA + H(+) [RHEA:30135]
  butanoyl-CoA + H2O = butanoate + CoA + H(+) [RHEA:40111]
Other members. Genes: Tmem189 (ARDKOR_R00748, A0A7K8KVW6)
